L-histidine biosynthesis in Lutibaculum baratangense AMV1

Class: Amino-acid biosynthesis. Proteins placed by automatic annotation (unreviewed entries).

Sub-pathway: L-histidine from 5-phospho-alpha-D-ribose 1-diphosphate
Step 1 of 9: ATP phosphoribosyltransferase (EC 2.4.2.17). Genes: N177_1606 (V4RJJ2)
  1-(5-phospho-beta-D-ribosyl)-ATP + diphosphate = 5-phospho-alpha-D-ribose 1-diphosphate + ATP [RHEA:18473]
Step 2 of 9: phosphoribosyl-ATP diphosphatase (EC 3.6.1.31). Genes: hisE (N177_1372, V4R266)
  1-(5-phospho-beta-D-ribosyl)-ATP + H2O = 1-(5-phospho-beta-D-ribosyl)-5'-AMP + diphosphate + H(+) [RHEA:22828]
Step 3 of 9: phosphoribosyl-AMP cyclohydrolase (EC 3.5.4.19); phosphoribosyl-ATP diphosphatase (EC 3.6.1.31). Genes: hisI (N177_4160, V4RGP1)
  1-(5-phospho-beta-D-ribosyl)-5'-AMP + H2O = 1-(5-phospho-beta-D-ribosyl)-5-[(5-phospho-beta-D-ribosylamino)methylideneamino]imidazole-4-carboxamide [RHEA:20049]
  1-(5-phospho-beta-D-ribosyl)-ATP + H2O = 1-(5-phospho-beta-D-ribosyl)-5'-AMP + diphosphate + H(+) [RHEA:22828]
Step 4 of 9: 1-(5-phosphoribosyl)-5-[(5-phosphoribosylamino)methylideneamino]imidazole-4-carboxamide isomerase (EC 5.3.1.16). Genes: hisA (N177_1374, V4RL59)
  1-(5-phospho-beta-D-ribosyl)-5-[(5-phospho-beta-D-ribosylamino)methylideneamino]imidazole-4-carboxamide = 5-[(5-phospho-1-deoxy-D-ribulos-1-ylimino)methylamino]-1-(5-phospho-beta-D-ribosyl)imidazole-4-carboxamide [RHEA:15469]
Step 5 of 9: imidazole glycerol-phosphate synthase (EC 4.3.2.10). Genes: hisF (N177_1373, V4TJE6)
  5-[(5-phospho-1-deoxy-D-ribulos-1-ylimino)methylamino]-1-(5-phospho-beta-D-ribosyl)imidazole-4-carboxamide + L-glutamine = D-erythro-1-(imidazol-4-yl)glycerol 3-phosphate + 5-amino-1-(5-phospho-beta-D-ribosyl)imidazole-4-carboxamide + L-glutamate + H(+) [RHEA:24793]
Step 5 of 9: imidazole glycerol-phosphate synthase (EC 4.3.2.10); glutaminase (EC 3.5.1.2). Genes: hisH (N177_1375, V4RSC7)
  5-[(5-phospho-1-deoxy-D-ribulos-1-ylimino)methylamino]-1-(5-phospho-beta-D-ribosyl)imidazole-4-carboxamide + L-glutamine = D-erythro-1-(imidazol-4-yl)glycerol 3-phosphate + 5-amino-1-(5-phospho-beta-D-ribosyl)imidazole-4-carboxamide + L-glutamate + H(+) [RHEA:24793]
  L-glutamine + H2O = L-glutamate + NH4(+) [RHEA:15889]
Step 6 of 9: imidazoleglycerol-phosphate dehydratase (EC 4.2.1.19). Genes: hisB (N177_1377, V4R272)
  D-erythro-1-(imidazol-4-yl)glycerol 3-phosphate = 3-(imidazol-4-yl)-2-oxopropyl phosphate + H2O [RHEA:11040]
Step 7 of 9: histidinol-phosphate transaminase (EC 2.6.1.9). Genes: hisC (N177_0897, V4R3A9)
  L-histidinol phosphate + 2-oxoglutarate = 3-(imidazol-4-yl)-2-oxopropyl phosphate + L-glutamate [RHEA:23744]
Step 8 of 9: histidinol-phosphatase (EC 3.1.3.15). Genes: N177_2706 (V4QWV8)
  L-histidinol phosphate + H2O = L-histidinol + phosphate [RHEA:14465]
